D-ribose degradation in Limimaricola cinnabarinus LL-001

Class: Carbohydrate metabolism. Proteins placed by automatic annotation (unreviewed entries).

Sub-pathway: D-ribose 5-phosphate from beta-D-ribopyranose
Step 2 of 2: ribokinase (EC 2.7.1.15). Genes: rbsK (MBELCI_2313, U2YM78)
  D-ribose + ATP = D-ribose 5-phosphate + ADP + H(+) [RHEA:13697]
